Organism: Gordonia soli NBRC 108243. Proteins placed by automatic annotation (unreviewed entries).

Sub-pathway: 1-deoxy-D-xylulose 5-phosphate from D-glyceraldehyde 3-phosphate and pyruvate
Step 1 of 1: 1-deoxy-D-xylulose-5-phosphate synthase (EC 2.2.1.7). Genes: dxs (GS4_19_00750, M0QJV7)
  D-glyceraldehyde 3-phosphate + pyruvate + H(+) = 1-deoxy-D-xylulose 5-phosphate + CO2 [RHEA:12605]

Pathway: 1-deoxy-D-xylulose 5-phosphate biosynthesis (metabolic intermediate biosynthesis) in Gordonia soli NBRC 108243.
